Organism: Capsella grandiflora
Source: PlantRegMap
Method: promoter scan with the factor's binding motif, no further support

Genes with the motif in their promoter (576):
Cagra.0096s0086, Cagra.16466s0001, Cagra.1655s0059, Cagra.2356s0006, Cagra.0906s0020, Cagra.13365s0006, Cagra.0352s0025, Cagra.1125s0003, Cagra.1383s0051, Cagra.0666s0033, Cagra.8556s0001, Cagra.0568s0048, Cagra.3206s0001, Cagra.0846s0010, Cagra.0133s0029, Cagra.1671s0113, Cagra.4326s0010, Cagra.6943s0003, Cagra.4093s0031, Cagra.1131s0027, Cagra.15861s0001, Cagra.0096s0076, Cagra.2346s0012, Cagra.2238s0071, Cagra.1085s0023,
Cagra.2098s0043, Cagra.2197s0033, Cagra.1008s0004, Cagra.0926s0108, Cagra.1080s0014, Cagra.4137s0024, Cagra.0268s0025, Cagra.0255s0036, Cagra.1632s0011, Cagra.1036s0003, Cagra.1561s0054, Cagra.1036s0024, Cagra.1822s0079, Cagra.0612s0059, Cagra.0495s0036, Cagra.3356s0037, Cagra.4085s0002, Cagra.2848s0069, Cagra.8074s0001, Cagra.8986s0004, Cagra.1850s0002, Cagra.2460s0051, Cagra.1189s0017, Cagra.2117s0062, Cagra.0882s0001,
Cagra.1777s0009, Cagra.2007s0045, Cagra.0578s0057, Cagra.0894s0004, Cagra.1225s0098, Cagra.0664s0072, Cagra.2007s0031, Cagra.6622s0002, Cagra.4348s0015, Cagra.2238s0094, Cagra.0812s0004, Cagra.3356s0014, Cagra.10922s0001, Cagra.2098s0024, Cagra.0664s0070, Cagra.0925s0029, Cagra.0844s0025, Cagra.2991s0035, Cagra.7055s0013, Cagra.0605s0103, Cagra.1961s0045, Cagra.1725s0133, Cagra.2350s0097, Cagra.5650s0007, Cagra.1255s0007,
Cagra.0666s0025, Cagra.1195s0020, Cagra.1681s0031, Cagra.1268s0037, Cagra.1626s0011, Cagra.1642s0081, Cagra.1508s0159, Cagra.1365s0047, Cagra.0259s0017, Cagra.0993s0106, Cagra.2306s0019, Cagra.0338s0013, Cagra.3375s0003, Cagra.2175s0003, Cagra.3134s0006, Cagra.2524s0003, Cagra.1690s0002, Cagra.4395s0059, Cagra.1655s0053, Cagra.3807s0060, Cagra.1725s0017, Cagra.14648s0001, Cagra.2495s0018, Cagra.10613s0002, Cagra.1968s0073,
Cagra.14044s0004, Cagra.0043s0017, Cagra.4290s0018, Cagra.2192s0004, Cagra.9063s0003, Cagra.5742s0021, Cagra.6160s0021, Cagra.3598s0019, Cagra.17528s0001, Cagra.15036s0053, Cagra.1850s0038, Cagra.1472s0002, Cagra.9514s0001, Cagra.0096s0004, Cagra.2925s0022, Cagra.6943s0016, Cagra.0248s0101, Cagra.4222s0004, Cagra.1777s0010, Cagra.0228s0007, Cagra.2991s0015, Cagra.1986s0005, Cagra.5497s0022, Cagra.3262s0028, Cagra.0698s0022,
Cagra.0334s0027, Cagra.10304s0015, Cagra.0149s0008, Cagra.1968s0113, Cagra.3628s0014, Cagra.0824s0072, Cagra.0712s0027, Cagra.0686s0080, Cagra.1696s0007, Cagra.1725s0130, Cagra.3418s0009, Cagra.1889s0004, Cagra.1105s0001, Cagra.0568s0016, Cagra.7999s0006, Cagra.0380s0080, Cagra.5588s0014, Cagra.2913s0007, Cagra.8874s0009, Cagra.0495s0058, Cagra.2629s0004, Cagra.3373s0010, Cagra.0301s0085, Cagra.3434s0006, Cagra.4909s0024,
Cagra.3373s0022, Cagra.0007s0083, Cagra.6943s0015, Cagra.1504s0001, Cagra.1777s0015, Cagra.2026s0005, Cagra.2776s0006, Cagra.0448s0034, Cagra.0569s0027, Cagra.1961s0072, Cagra.4082s0019, Cagra.5253s0002, Cagra.0612s0051, Cagra.0566s0012, Cagra.2471s0029, Cagra.2956s0003, Cagra.2145s0005, Cagra.0239s0023, Cagra.0888s0012, Cagra.5954s0005, Cagra.7993s0013, Cagra.19062s0001, Cagra.0578s0006, Cagra.4936s0002, Cagra.0096s0064,
Cagra.0147s0039, Cagra.20210s0001, Cagra.0664s0044, Cagra.0917s0027, Cagra.0824s0006, Cagra.0736s0027, Cagra.0050s0006, Cagra.0926s0032, Cagra.0248s0110, Cagra.2145s0004, Cagra.4961s0006, Cagra.2400s0001, Cagra.0345s0004, Cagra.0551s0066, Cagra.0888s0010, Cagra.2197s0046, Cagra.1822s0082, Cagra.0716s0030, Cagra.2154s0001, Cagra.3501s0012, Cagra.1561s0015, Cagra.1960s0004, Cagra.2636s0016, Cagra.0086s0012, Cagra.3807s0052,
Cagra.0922s0004, Cagra.1670s0024, Cagra.6011s0009, Cagra.4395s0220, Cagra.0716s0034, Cagra.3501s0020, Cagra.0133s0108, Cagra.2783s0001, Cagra.2248s0007, Cagra.1226s0076, Cagra.2179s0020, Cagra.2117s0029, Cagra.0578s0002, Cagra.1111s0013, Cagra.3166s0013, Cagra.2117s0063, Cagra.0664s0054, Cagra.1383s0058, Cagra.0154s0016, Cagra.0698s0025, Cagra.2848s0012, Cagra.8372s0002, Cagra.0568s0198, Cagra.0834s0038, Cagra.1399s0002,
Cagra.0056s0014, Cagra.3807s0049, Cagra.3866s0001, Cagra.0133s0110, Cagra.0897s0049, Cagra.0301s0024, Cagra.0897s0001, Cagra.1189s0011, Cagra.3954s0013, Cagra.0666s0026, Cagra.12428s0006, Cagra.0796s0023, Cagra.0342s0044, Cagra.8632s0014, Cagra.0698s0029, Cagra.2129s0015, Cagra.5059s0003, Cagra.2968s0001, Cagra.1981s0032, Cagra.1433s0007, Cagra.2236s0025, Cagra.3132s0003, Cagra.1305s0001, Cagra.1415s0006, Cagra.0594s0006,
Cagra.1508s0010, Cagra.13886s0002, Cagra.4396s0001, Cagra.2542s0001, Cagra.3501s0124, Cagra.3675s0007, Cagra.3519s0021, Cagra.2179s0021, Cagra.5679s0001, Cagra.2584s0004, Cagra.2848s0067, Cagra.2641s0021, Cagra.0824s0007, Cagra.2848s0026, Cagra.1671s0231, Cagra.1626s0031, Cagra.0891s0098, Cagra.0664s0071, Cagra.1226s0012, Cagra.0050s0001, Cagra.2848s0068, Cagra.1148s0014, Cagra.0562s0052, Cagra.0239s0019, Cagra.0050s0004,
Cagra.0568s0213, Cagra.2350s0025, Cagra.1671s0112, Cagra.1268s0043, Cagra.1226s0097, Cagra.4395s0020, Cagra.0202s0067, Cagra.4091s0022, Cagra.9801s0008, Cagra.0154s0021, Cagra.3957s0013, Cagra.3782s0026, Cagra.25428s0001, Cagra.10063s0002, Cagra.1085s0020, Cagra.0594s0013, Cagra.6952s0025, Cagra.0202s0025, Cagra.0338s0014, Cagra.0844s0003, Cagra.0926s0092, Cagra.3651s0009, Cagra.3628s0004, Cagra.12398s0007, Cagra.3782s0034,
Cagra.4663s0003, Cagra.0450s0016, Cagra.4344s0002, Cagra.0805s0018, Cagra.4138s0019, Cagra.2306s0003, Cagra.4137s0006, Cagra.0004s0018, Cagra.20176s0002, Cagra.4894s0020, Cagra.0876s0041, Cagra.0698s0021, Cagra.1036s0040, Cagra.1772s0011, Cagra.0133s0020, Cagra.1036s0004, Cagra.5647s0059, Cagra.0551s0046, Cagra.2179s0054, Cagra.0596s0061, Cagra.5647s0012, Cagra.1150s0022, Cagra.5647s0042, Cagra.2093s0011, Cagra.4326s0011,
Cagra.0664s0032, Cagra.6777s0030, Cagra.0316s0057, Cagra.6777s0016, Cagra.0134s0010, Cagra.0316s0032, Cagra.6745s0010, Cagra.6952s0019, Cagra.1383s0063, Cagra.19062s0002, Cagra.1890s0003, Cagra.17269s0001, Cagra.4006s0019, Cagra.26726s0001, Cagra.0894s0005, Cagra.15822s0001, Cagra.6777s0001, Cagra.15822s0002, Cagra.0716s0017, Cagra.1268s0056, Cagra.4395s0153, Cagra.11446s0004, Cagra.3691s0003, Cagra.1517s0033, Cagra.4698s0001,
Cagra.0316s0022, Cagra.0248s0134, Cagra.0683s0014, Cagra.2991s0044, Cagra.5954s0004, Cagra.13768s0010, Cagra.0666s0014, Cagra.0605s0056, Cagra.2310s0011, Cagra.3166s0019, Cagra.0483s0018, Cagra.11216s0003, Cagra.4091s0003, Cagra.2826s0008, Cagra.0402s0069, Cagra.3395s0005, Cagra.1508s0114, Cagra.4093s0010, Cagra.3356s0062, Cagra.4686s0011, Cagra.1742s0017, Cagra.2625s0010, Cagra.0635s0029, Cagra.1681s0017, Cagra.1772s0031,
Cagra.1533s0002, Cagra.0684s0017, Cagra.10423s0001, Cagra.5118s0001, Cagra.1365s0094, Cagra.9143s0001, Cagra.1671s0005, Cagra.2175s0036, Cagra.13261s0001, Cagra.3501s0028, Cagra.2968s0014, Cagra.0483s0039, Cagra.0026s0046, Cagra.1508s0132, Cagra.5647s0039, Cagra.0202s0011, Cagra.1536s0013, Cagra.1642s0012, Cagra.2519s0001, Cagra.2637s0017, Cagra.2346s0013, Cagra.0609s0004, Cagra.5163s0010, Cagra.0990s0007, Cagra.1504s0070,
Cagra.0316s0066, Cagra.1777s0041, Cagra.1111s0017, Cagra.0812s0005, Cagra.17470s0001, Cagra.1954s0016, Cagra.1968s0155, Cagra.0824s0111, Cagra.1310s0003, Cagra.0917s0014, Cagra.0605s0015, Cagra.5641s0074, Cagra.0834s0039, Cagra.1226s0013, Cagra.0568s0195, Cagra.3418s0011, Cagra.9553s0003, Cagra.1361s0067, Cagra.1390s0032, Cagra.0846s0027, Cagra.1195s0019, Cagra.4031s0021, Cagra.0796s0005, Cagra.1671s0389, Cagra.1246s0002,
Cagra.3674s0001, Cagra.15036s0059, Cagra.5131s0010, Cagra.0277s0014, Cagra.13025s0010, Cagra.13780s0001, Cagra.0202s0001, Cagra.1777s0017, Cagra.2897s0007, Cagra.0834s0056, Cagra.2784s0004, Cagra.0404s0003, Cagra.4058s0001, Cagra.1097s0003, Cagra.3823s0004, Cagra.3166s0060, Cagra.0228s0047, Cagra.1671s0201, Cagra.1216s0014, Cagra.5588s0008, Cagra.4093s0032, Cagra.4497s0013, Cagra.14571s0001, Cagra.1383s0066, Cagra.0993s0015,
Cagra.0448s0035, Cagra.0993s0051, Cagra.4410s0002, Cagra.8967s0009, Cagra.0402s0035, Cagra.10427s0011, Cagra.1148s0021, Cagra.0635s0038, Cagra.5497s0023, Cagra.2776s0005, Cagra.1671s0007, Cagra.0417s0001, Cagra.3517s0019, Cagra.0255s0016, Cagra.21883s0005, Cagra.1150s0010, Cagra.0578s0071, Cagra.2637s0008, Cagra.1695s0019, Cagra.12450s0003, Cagra.3138s0006, Cagra.1655s0030, Cagra.1225s0123, Cagra.0228s0024, Cagra.2524s0004,
Cagra.0004s0009, Cagra.1365s0091, Cagra.20132s0011, Cagra.0096s0075, Cagra.12283s0003, Cagra.4137s0023, Cagra.1085s0039, Cagra.2438s0020, Cagra.20250s0001, Cagra.1725s0049, Cagra.3790s0001, Cagra.0605s0032, Cagra.1822s0055, Cagra.1209s0010, Cagra.0664s0039, Cagra.5133s0005, Cagra.1268s0041, Cagra.0926s0117, Cagra.4909s0028, Cagra.6845s0064, Cagra.7520s0006, Cagra.2407s0001, Cagra.1671s0362, Cagra.2235s0033, Cagra.9536s0013,
Cagra.1036s0022, Cagra.0998s0009, Cagra.3839s0012, Cagra.1097s0009, Cagra.1383s0012, Cagra.1013s0047, Cagra.0133s0109, Cagra.1517s0034, Cagra.0804s0010, Cagra.0629s0006, Cagra.5497s0026, Cagra.2235s0034, Cagra.1195s0016, Cagra.4153s0008, Cagra.0483s0090, Cagra.3138s0012, Cagra.1508s0041, Cagra.2238s0047, Cagra.2098s0025, Cagra.1618s0014, Cagra.1383s0013, Cagra.1569s0018, Cagra.10427s0003, Cagra.1211s0003, Cagra.0410s0012,
Cagra.0068s0016, Cagra.0946s0006, Cagra.3519s0002, Cagra.0568s0074, Cagra.1961s0079, Cagra.1508s0089, Cagra.2248s0021, Cagra.1036s0012, Cagra.8005s0011, Cagra.0248s0008, Cagra.2231s0024, Cagra.3501s0066, Cagra.1742s0003, Cagra.1914s0032, Cagra.0495s0010, Cagra.3467s0034, Cagra.1036s0036, Cagra.21749s0001, Cagra.0133s0127, Cagra.5641s0072, Cagra.2350s0056, Cagra.3402s0001, Cagra.19696s0001, Cagra.3132s0027, Cagra.16630s0008,
Cagra.3675s0016, Cagra.4610s0001, Cagra.2261s0010, Cagra.5588s0013, Cagra.0946s0032, Cagra.0096s0065, Cagra.1216s0015, Cagra.2438s0044, Cagra.0248s0061, Cagra.1695s0013, Cagra.9598s0001, Cagra.2692s0031, Cagra.8996s0001, Cagra.0050s0087, Cagra.7393s0008, Cagra.0244s0002, Cagra.0804s0011, Cagra.0897s0050, Cagra.0430s0036, Cagra.2097s0006, Cagra.1671s0343, Cagra.6767s0001, Cagra.6624s0019, Cagra.2495s0003, Cagra.0946s0033,
Cagra.0334s0026

Regulon: Cagra.1822s0082 targets
